Organism: Rattus norvegicus (translated from human by orthology)
Evidence: text mining, prediction, high-throughput screens or automatic expansion of pathway diagrams; not curated as such by hand

Text-mined or predicted regulation:
A6HJ62 induces transcription of [this gene product] [ExTRI, TFactS, DoRothEA confidence D; PMID 10820245, 8695838, 8830676]
A0A0G2JSI8 induces transcription of [this gene product] [ExTRI; PMID 8695838]
Hr induces transcription of [this gene product] [ExTRI; PMID 7565811]
Nfkb1 induces transcription of [this gene product] [ExTRI; PMID 9748323]
Rela induces transcription of [this gene product] [ExTRI; PMID 9748323]
Tbp induces transcription of [this gene product] [ExTRI; PMID 12130529]

Target: Fcgr1a
Identifier: A0A0B4J2J0